# beta-Alanine metabolism - Spongiibacter taiwanensis
KEGG pathway staw00410
Organism: Spongiibacter taiwanensis (Prokaryotes > Bacteria > other Gammaproteobacteria > Spongiibacter)
Genes are placed on KEGG's reference pathway by orthology. The organism may not use every step.
Only part of this genome's gene assignments is listed here.
Class: Metabolism > Metabolism of other amino acids

Reactions
Propenoyl-CoA <=> 3-Hydroxypropionyl-CoA. 3-Hydroxypropionyl-CoA <=> Propenoyl-CoA + H2O (R03045, EC 4.2.1.17). Catalysed by enoyl-CoA hydratase: NCG89_13760; 3-hydroxyacyl-CoA dehydrogenase / enoyl-CoA hydratase / 3-hydroxybutyryl-CoA epimerase: NCG89_13920; 3-hydroxyacyl-CoA dehydrogenase / enoyl-CoA hydratase / 3-hydroxybutyryl-CoA epimerase / enoyl-CoA isomerase: fadB (NCG89_01060), NCG89_13680.
beta-Alanine => Pantothenate. ATP + (R)-Pantoate + beta-Alanine <=> AMP + Diphosphate + Pantothenate (R02473, EC 6.3.2.1). Catalysed by pantoate--beta-alanine ligase: panC (NCG89_07870).
L-Aspartate => beta-Alanine. L-Aspartate <=> beta-Alanine + CO2 (R00489, EC 4.1.1.11). Catalysed by aspartate 1-decarboxylase: NCG89_07875.
3-Aminopropanal => beta-Alanine. 3-Aminopropanal + NAD+ + H2O <=> beta-Alanine + NADH + H+ (R00904, EC 1.2.1.3). Catalysed by aldehyde dehydrogenase (NAD+): NCG89_10520, NCG89_13675, NCG89_15650.
4-Aminobutyraldehyde => 4-Aminobutanoate. 4-Aminobutyraldehyde + NAD+ + H2O <=> 4-Aminobutanoate + NADH + H+ (R02549, EC 1.2.1.3). Catalysed by aldehyde dehydrogenase (NAD+): NCG89_10520, NCG89_13675, NCG89_15650.
